One carbon pool by folate - Desulfosarcina ovata subsp. sediminis
KEGG pathway dov00670
Organism: Desulfosarcina ovata subsp. sediminis (Prokaryotes > Bacteria > Thermodesulfobacteriota > Desulfosarcina)
Derived from the reference map by orthology, which does not show that the pathway is active here.
Class: Metabolism > Metabolism of cofactors and vitamins

## C1-unit interconversion, prokaryotes (module M00140, complete in this genome)
1) Tetrahydrofolate <=> 5,10-Methylenetetrahydrofolate. 5,10-Methylenetetrahydrofolate + Glycine + H2O <=> Tetrahydrofolate + L-Serine (R00945, EC 2.1.2.1). Catalysed by glycine hydroxymethyltransferase: glyA (DSCO28_49890).
2) 5,10-Methylenetetrahydrofolate <=> 5,10-Methenyltetrahydrofolate. 5,10-Methylenetetrahydrofolate + NADP+ <=> 5,10-Methenyltetrahydrofolate + NADPH (R01220, EC 1.5.1.5). Catalysed by methylenetetrahydrofolate dehydrogenase (NADP+) / methenyltetrahydrofolate cyclohydrolase: folD2 (DSCO28_11280).
3) 5,10-Methenyltetrahydrofolate <=> 10-Formyltetrahydrofolate. 5,10-Methenyltetrahydrofolate + H2O <=> 10-Formyltetrahydrofolate + H+ (R01655, EC 3.5.4.9). Catalysed by methylenetetrahydrofolate dehydrogenase (NADP+) / methenyltetrahydrofolate cyclohydrolase: folD2.
4) 10-Formyltetrahydrofolate <=> Tetrahydrofolate. Tetrahydrofolate + Formate + ATP <=> ADP + Orthophosphate + 10-Formyltetrahydrofolate (R00943, EC 6.3.4.3). Catalysed by formate--tetrahydrofolate ligase: fhs (DSCO28_69530).

## Methionine degradation (module M00035, partly present)
1) L-Methionine => S-Adenosyl-L-methionine. Orthophosphate + Diphosphate + S-Adenosyl-L-methionine <=> ATP + L-Methionine + H2O (R00177, EC 2.5.1.6). Catalysed by S-adenosylmethionine synthetase: metK_1 (DSCO28_49520), metK_2 (DSCO28_58920).
2) S-Adenosyl-L-methionine => S-Adenosyl-L-homocysteine. S-Adenosyl-L-methionine + DNA cytosine <=> S-Adenosyl-L-homocysteine + 5-Methylcytosine in DNA (R04858, EC 2.1.1.37). Catalysed by DNA (cytosine-5)-methyltransferase 1: DSCO28_09890, DSCO28_73850.
3) S-Adenosyl-L-homocysteine => L-Homocysteine. S-Adenosyl-L-homocysteine + H2O <=> Adenosine + L-Homocysteine (R00192, EC 3.13.2.1). Catalysed by adenosylhomocysteinase: ahcY_1 (DSCO28_38590), ahcY_2 (DSCO28_49530).
4) L-Serine + L-Homocysteine => L-Cystathionine. Reaction R01290. No gene is listed for this step.

## Further reactions
5-Methyltetrahydrofolate <=> Tetrahydrofolate. 5-Methyltetrahydrofolate + L-Homocysteine <=> Tetrahydrofolate + L-Methionine (R00946, EC 2.1.1.13). Catalysed by 5-methyltetrahydrofolate--homocysteine methyltransferase: DSCO28_34280.
Tetrahydrofolate <=> 5,10-Methylenetetrahydrofolate. [Protein]-S8-aminomethyldihydrolipoyllysine + Tetrahydrofolate <=> Dihydrolipoylprotein + 5,10-Methylenetetrahydrofolate + Ammonia (R04125, EC 2.1.2.10). Catalysed by glycine cleavage system T protein (aminomethyltransferase): DSCO28_42390.
5,10-Methylenetetrahydrofolate <=> Dihydrofolate. dUMP + 5,10-Methylenetetrahydrofolate <=> Dihydrofolate + dTMP (R02101, EC 2.1.1.45). Catalysed by thymidylate synthase: thyA (DSCO28_13110).
Dihydrofolate <=> Tetrahydrofolate. Tetrahydrofolate + NAD+ <=> Dihydrofolate + NADH + H+ (R00936, EC 1.5.1.3). Catalysed by dihydrofolate reductase: DSCO28_09140.
Dihydrofolate <=> Tetrahydrofolate. Tetrahydrofolate + NADP+ <=> Dihydrofolate + NADPH + H+ (R00939, EC 1.5.1.3). Catalysed by dihydrofolate reductase: DSCO28_09140.
5,10-Methylenetetrahydrofolate => 5-Methyltetrahydrofolate. 5-Methyltetrahydrofolate + NAD+ <=> 5,10-Methylenetetrahydrofolate + NADH + H+ (R07168, EC 1.5.1.54). Catalysed by methylenetetrahydrofolate reductase (NADH): DSCO28_20970, metF (DSCO28_29840), DSCO28_32230, DSCO28_39850, DSCO28_51450, DSCO28_72740.
5,10-Methenyltetrahydrofolate => Folinic acid. Folinic acid <=> 5,10-Methenyltetrahydrofolate + H2O (R02300, EC 2.1.2.10). Catalysed by glycine cleavage system T protein (aminomethyltransferase): DSCO28_42390.
Folinic acid => 5,10-Methenyltetrahydrofolate. ATP + Folinic acid + H+ <=> ADP + Orthophosphate + 5,10-Methenyltetrahydrofolate (R02301, EC 6.3.3.2). Catalysed by 5-formyltetrahydrofolate cyclo-ligase: DSCO28_35090.
5,10-Methenyltetrahydrofolate <=> 5-Formiminotetrahydrofolate. 5-Formiminotetrahydrofolate + H+ <=> 5,10-Methenyltetrahydrofolate + Ammonia (R02302, EC 4.3.1.4). Catalysed by glutamate formiminotransferase / formiminotetrahydrofolate cyclodeaminase: DSCO28_45310.
5-Formiminotetrahydrofolate <=> Tetrahydrofolate. 5-Formiminotetrahydrofolate + L-Glutamate <=> Tetrahydrofolate + N-Formimino-L-glutamate (R02287, EC 2.1.2.5). Catalysed by glutamate formiminotransferase / formiminotetrahydrofolate cyclodeaminase: DSCO28_45310.
5,10-Methenyltetrahydrofolate => Tetrahydrofolate. 5'-Phosphoribosylglycinamide + 5,10-Methenyltetrahydrofolate + H2O <=> 5'-Phosphoribosyl-N-formylglycinamide + Tetrahydrofolate (R04326, EC 2.1.2.2). Catalysed by phosphoribosylglycinamide formyltransferase 1: purN (DSCO28_57500).
Folinic acid => Tetrahydrofolate. Folinic acid + L-Glutamate <=> Tetrahydrofolate + N-Formyl-L-glutamate (R03189, EC 2.1.2.5). Catalysed by glutamate formiminotransferase / formiminotetrahydrofolate cyclodeaminase: DSCO28_45310.
10-Formyltetrahydrofolate <=> Tetrahydrofolate. 10-Formyltetrahydrofolate + 5'-Phosphoribosylglycinamide <=> Tetrahydrofolate + 5'-Phosphoribosyl-N-formylglycinamide (R04325, EC 2.1.2.2). Catalysed by phosphoribosylglycinamide formyltransferase 1: purN.
10-Formyltetrahydrofolate <=> Tetrahydrofolate. 10-Formyltetrahydrofolate + 1-(5'-Phosphoribosyl)-5-amino-4-imidazolecarboxamide <=> Tetrahydrofolate + 1-(5'-Phosphoribosyl)-5-formamido-4-imidazolecarboxamide (R04560, EC 2.1.2.3). Catalysed by phosphoribosylaminoimidazolecarboxamide formyltransferase / IMP cyclohydrolase: DSCO28_35320.
Folate => Tetrahydrofolate. Tetrahydrofolate + 2 NAD+ <=> Folate + 2 NADH + 2 H+ (R00937, EC 1.5.1.3). Catalysed by dihydrofolate reductase: DSCO28_09140.
Folate => Tetrahydrofolate. Tetrahydrofolate + 2 NADP+ <=> Folate + 2 NADPH + 2 H+ (R00940, EC 1.5.1.3). Catalysed by dihydrofolate reductase: DSCO28_09140.
Folate <=> Dihydrofolate. Dihydrofolate + NAD+ <=> Folate + NADH + H+ (R02235, EC 1.5.1.3). Catalysed by dihydrofolate reductase: DSCO28_09140.
Folate <=> Dihydrofolate. Dihydrofolate + NADP+ <=> Folate + NADPH + H+ (R02236, EC 1.5.1.3). Catalysed by dihydrofolate reductase: DSCO28_09140.

## Other genes on the map
gcvP (DSCO28_04590): putative glycine dehydrogenase (decarboxylating) subunit 1 [K00282; EC 1.4.4.2]
DSCO28_42410: glycine dehydrogenase [K00282; EC 1.4.4.2]
DSCO28_04600: glycine dehydrogenase [K00283; EC 1.4.4.2]
gcvPB (DSCO28_42420): putative glycine dehydrogenase (decarboxylating) subunit 2 [K00283; EC 1.4.4.2]
lpdA_1 (DSCO28_16760): dihydrolipoyl dehydrogenase [K00382; EC 1.8.1.4]
lpdA-1 (DSCO28_50160): dihydrolipoyl dehydrogenase [K00382; EC 1.8.1.4]
lpdA_2 (DSCO28_52050): dihydrolipoyl dehydrogenase [K00382; EC 1.8.1.4]
DSCO28_63940: dihydrolipoyl dehydrogenase [K00382; EC 1.8.1.4]
gcvH (DSCO28_42400): glycine cleavage system H protein [K02437]

## Modules complete in this genome
C1-unit interconversion, prokaryotes (M00140)
Glycine cleavage system (M00621)
